MapMan bin: Cell cycle organisation > mitosis and meiosis > meiotic recombination > meiotic initiation > homolog pairing factor (ASY1)
Species: Hordeum vulgare
Database: MapMan bin assignment (PLAZA 5.0)
Identifier: 13.3.5.1.4
Parent bin: Cell cycle organisation > mitosis and meiosis > meiotic recombination > meiotic initiation

Genes assigned to this bin (1):
- Horvu_MOREX_5H01G447800
